# Glyoxylate and dicarboxylate metabolism - Paenibacillus donghaensis
KEGG pathway pdh00630
Organism: Paenibacillus donghaensis (Prokaryotes > Bacteria > Bacilli > Paenibacillus)
Derived from the reference map by orthology, which does not show that the pathway is active here.
Class: Metabolism > Carbohydrate metabolism

## Glyoxylate cycle (module M00012, partly present)
1) Acetyl-CoA + Oxaloacetate <=> Citrate. Citrate + CoA <=> Acetyl-CoA + H2O + Oxaloacetate (R00351, EC 2.3.3.1). Catalysed by citrate synthase: B9T62_05535.
2) Citrate <=> cis-Aconitate. Citrate <=> cis-Aconitate + H2O (R01325, EC 4.2.1.3). Catalysed by aconitate hydratase: acnA (B9T62_35325).
3) cis-Aconitate <=> Isocitrate. Isocitrate <=> cis-Aconitate + H2O (R01900, EC 4.2.1.3). Catalysed by aconitate hydratase: acnA.
4) Isocitrate => Glyoxylate. Reaction R00479. No gene is listed for this step.
5) Acetyl-CoA + Glyoxylate => (S)-Malate. Reaction R00472 or R00473 then R10612. No gene is listed for this step.
6) (S)-Malate <=> Oxaloacetate. (S)-Malate + NAD+ <=> Oxaloacetate + NADH + H+ (R00342, EC 1.1.1.37). Catalysed by malate dehydrogenase: B9T62_05545.

## Further reactions
2-Phosphoglycolate => Glycolate. 2-Phosphoglycolate + H2O <=> Glycolate + Orthophosphate (R01334, EC 3.1.3.18). Catalysed by phosphoglycolate phosphatase: B9T62_11905, B9T62_03635, B9T62_05040.
Glycine => L-Serine. 5,10-Methylenetetrahydrofolate + Glycine + H2O <=> Tetrahydrofolate + L-Serine (R00945, EC 2.1.2.1). Catalysed by glycine hydroxymethyltransferase: B9T62_29570.
Glycine => Ammonia. Glycine + Tetrahydrofolate + NAD+ <=> 5,10-Methylenetetrahydrofolate + Ammonia + CO2 + NADH + H+ (R01221, EC 1.4.1.27). Catalysed by glycine cleavage system P protein (glycine dehydrogenase) subunit 1: B9T62_29060; glycine cleavage system P protein (glycine dehydrogenase) subunit 2: B9T62_29065; dihydrolipoyl dehydrogenase: lpdA (B9T62_21090), lpdA (B9T62_14505); glycine cleavage system T protein (aminomethyltransferase): gcvT (B9T62_29055); glycine cleavage system H protein: gcvH (B9T62_29050).
Oxalate => Formate. Oxalate <=> Formate + CO2 (R00522, EC 4.1.1.2). Catalysed by oxalate decarboxylase: B9T62_27835.
Glycolaldehyde <=> Glycolate. Glycolaldehyde + NAD+ + H2O <=> Glycolate + NADH + H+ (R01333, EC 1.2.1.21). Catalysed by lactaldehyde dehydrogenase / glycolaldehyde dehydrogenase: B9T62_22255.
L-Glutamate => L-Glutamine. ATP + L-Glutamate + Ammonia <=> ADP + Orthophosphate + L-Glutamine (R00253, EC 6.3.1.2). Catalysed by glutamine synthetase: glnA (B9T62_14745), glnA (B9T62_04210).
D-Glycerate => 2-Phospho-D-glycerate. D-Glycerate + ATP <=> 2-Phospho-D-glycerate + ADP (R08572, EC 2.7.1.165). Catalysed by glycerate 2-kinase: B9T62_22500.
Acetate => Acetyl-CoA. ATP + Acetate + CoA <=> AMP + Diphosphate + Acetyl-CoA (R00235, EC 6.2.1.1). Catalysed by acetyl-CoA synthetase: B9T62_37110.
4-Hydroxy-2-oxoglutarate <=> Pyruvate + Glyoxylate (R00470, EC 4.1.3.42). Catalysed by 2-dehydro-3-deoxyphosphogluconate aldolase / (4S)-4-hydroxy-2-oxoglutarate aldolase: B9T62_24380.
N-Formylderivatives => Formate. 10-Formyltetrahydrofolate + H2O <=> Formate + Tetrahydrofolate (R00944, EC 3.5.1.10). Catalysed by formyltetrahydrofolate deformylase: purU (B9T62_01220).
N-Formylderivatives => Formate. L-Formylkynurenine + H2O <=> Formate + L-Kynurenine (R01959, EC 3.5.1.9). Catalysed by arylformamidase: B9T62_12740.

## Compounds on the reference map, across all species
Oxygen; CO2; Ammonia; Pyruvate; Acetyl-CoA; L-Glutamate; 2-Oxoglutarate; Hydrogen peroxide; Acetate; Oxaloacetate; Glycine; Succinate; Glyoxylate; Formate; L-Glutamine; L-Serine; Succinyl-CoA; Propanoyl-CoA; Glycerone phosphate; Butanoyl-CoA; (S)-Malate; Citrate; Glycolate; Hydroxypyruvate; 3-Phospho-D-glycerate; Oxalate; D-Glycerate; Glycolaldehyde; Isocitrate; Oxalyl-CoA; Acetoacetyl-CoA; cis-Aconitate; meso-Tartaric acid; 2-Phospho-D-glycerate; (S)-Methylmalonyl-CoA; Formyl-CoA; Crotonoyl-CoA; Pentanoyl-CoA; (R,R)-Tartaric acid; Dihydroxyfumarate; 2-Phosphoglycolate; 4-Hydroxy-2-oxoglutarate; 2-Hydroxy-3-oxopropanoate; D-Ribulose 1,5-bisphosphate; (R)-Methylmalonyl-CoA; Ethylene glycol; Mesaconate; 3-Ethylmalate; 3-Oxalomalate; 3-Propylmalate; Formyl phosphate; 2-Hydroxy-3-oxoadipate; 2-Hydroxy-3-oxosuccinate; trans-2,3-Epoxysuccinate; (R)-3-Hydroxybutanoyl-CoA; L-threo-3-Methylaspartate; L-Malyl-CoA; L-erythro-3-Methylmalyl-CoA; 2-Methylfumaryl-CoA; N-Formylderivatives; (2S)-Ethylmalonyl-CoA; (2S)-Methylsuccinyl-CoA; (2R)-Ethylmalonyl-CoA; D-Ribulose 1-phosphate

## Modules complete in this genome
Glycine cleavage system (M00621)

## Related pathways
Glycolysis / Gluconeogenesis; Citrate cycle (TCA cycle); Pentose phosphate pathway; Ascorbate and aldarate metabolism; Fatty acid degradation; Purine metabolism; Alanine, aspartate and glutamate metabolism; Glycine, serine and threonine metabolism; Pyruvate metabolism; Carbon fixation by Calvin cycle; Vitamin B6 metabolism; Nitrogen metabolism
